RNA polymerase in Lactococcus lactis sub lactis Il1403

Genome GCF_000006865.1 (Bacilli); 8 of 16 orthologous groups present.

- RpoA, DNA-directed RNA polymerase, alpha subunit/40 kD subunit (COG0202): L_RS10865 (WP_010906296.1, 312 aa)
- RpoB, DNA-directed RNA polymerase, beta subunit/140 kD subunit (COG0085): L_RS09380 (WP_003130544.1, 1196 aa)
- RpoC, DNA-directed RNA polymerase, beta' subunit/160 kD subunit (COG0086): L_RS09375 (WP_014570699.1, 1207 aa)
- RpoD, DNA-directed RNA polymerase, sigma subunit (sigma70/sigma32) (COG0568): L_RS02990 (WP_003130829.1, 447 aa)
- RpoE, DNA-directed RNA polymerase specialized sigma subunit, sigma24 family (COG1595): L_RS11350 (WP_010906351.1, 164 aa)
- RpoE, DNA-directed RNA polymerase, delta subunit (COG3343): L_RS03410 (WP_003129551.1, 187 aa)
- RpoEps, DNA-dependent RNA polymerase auxiliary subunit epsilon (COG5503): L_RS01550 (WP_003131711.1, 76 aa)
- RpoZ, DNA-directed RNA polymerase, subunit K/omega (COG1758): L_RS09885 (WP_010906189.1, 117 aa)
Not found in this genome: RpoF (COG1460), RpoN (COG1508), FliA (COG1191), RPB5 (COG2012), RPB7 (COG1095), RPB9 (COG1594), RPB11 (COG1761), RPC10 (COG1996)
